Heme biosynthesis in Victivallales bacterium CCUG 44730

Genome GCA_002998355.1 (Other_Bacteria); 4 of 14 orthologous groups present.

- GlnS, Glutamyl-tRNA synthetase (COG0008; EC 6.1.1.17): C5Q97_01640 (AVM43468.1, 559 aa), C5Q97_06390 (AVM47192.1, 330 aa), C5Q97_15455 (AVM47276.1, 484 aa)
  tRNA(Glu) + L-glutamate + ATP = L-glutamyl-tRNA(Glu) + AMP + diphosphate
- HemE, Uroporphyrinogen-III decarboxylase (COG0407; EC 4.1.1.37): C5Q97_00680 (AVM43294.1, 355 aa), C5Q97_03565 (AVM43830.1, 416 aa), C5Q97_09280 (AVM47223.1, 332 aa), C5Q97_10850 (AVM45169.1, 335 aa), C5Q97_12295 (AVM45435.1, 354 aa), C5Q97_15075 (AVM45959.1, 361 aa), C5Q97_15235 (AVM45989.1, 356 aa), C5Q97_20720 (AVM47014.1, 330 aa)
  uroporphyrinogen III + 4 H(+) = coproporphyrinogen III + 4 CO2
- HemN, Coproporphyrinogen III oxidase, SAM-dependent (COG0635; EC 1.3.98.3): C5Q97_10565 (AVM45116.1, 358 aa), C5Q97_14580 (AVM45863.1, 426 aa)
  coproporphyrinogen III + 2 S-adenosyl-L-methionine = protoporphyrinogen IX + 2 5'-deoxyadenosine + 2 L-methionine + 2 CO2
- FldA, Protoporphyrinogen IX dehydrogenase (menaquionone) (COG0716; EC 1.3.5.3): C5Q97_03785 (AVM43870.1, 194 aa), C5Q97_06740 (AVM44428.1, 184 aa), C5Q97_14600 (AVM45867.1, 421 aa), C5Q97_18630 (AVM46619.1, 514 aa), C5Q97_18640 (AVM47305.1, 200 aa), C5Q97_18655 (AVM46623.1, 486 aa), C5Q97_20355 (AVM47318.1, 186 aa), C5Q97_21315 (AVM47122.1, 166 aa)
  protoporphyrinogen IX + 3 a quinone = protoporphyrin IX + 3 a quinol
Not found in this genome: HemA (COG0373), HemL (COG0001), HemB (COG0113), HemC (COG0181), HemD (COG1587), HemF (COG0408), HemY (COG1232), HemJ (COG1981), HemH (COG0276), CysG2 (COG1648)
